Organism: Actinomadura physcomitrii. Proteins placed by automatic annotation (unreviewed entries).

Member: assimilatory sulfite reductase (ferredoxin) (EC 1.8.7.1). Genes: nirB (F8568_009075, A0A6I4ME96)
  hydrogen sulfide + 6 oxidized [2Fe-2S]-[ferredoxin] + 3 H2O = sulfite + 6 reduced [2Fe-2S]-[ferredoxin] + 7 H(+) [RHEA:23132]

Pathway: nitrate reduction (assimilation) (nitrogen metabolism) in Actinomadura physcomitrii.
